Calvin cycle in Phenylobacterium kunshanense

Class: Carbohydrate biosynthesis. Proteins placed by automatic annotation (unreviewed entries).

Member: fructose-bisphosphate aldolase (EC 4.1.2.13). Genes: DJ019_06555 (A0A328BLK7)
  beta-D-fructose 1,6-bisphosphate = D-glyceraldehyde 3-phosphate + dihydroxyacetone phosphate [RHEA:14729]
